(S)-allantoin degradation in Dictyobacter kobayashii

Class: Nitrogen metabolism. Proteins placed by automatic annotation (unreviewed entries).

Sub-pathway: allantoate from (S)-allantoin
Step 1 of 1: allantoinase (EC 3.5.2.5). Genes: allB (KDK_76870, A0A402AXR7)
  (S)-allantoin + H2O = allantoate + H(+) [RHEA:17029]
